Pathway: Biosynthesis of various plant secondary metabolites - Olleya sp. Bg11-27
KEGG pathway oll00999
Organism: Olleya sp. Bg11-27 (Prokaryotes > Bacteria > Bacteroidota > Olleya)
The steps and any description are KEGG's general ones. This genome's genes are matched to them by orthology.
Class: Metabolism > Biosynthesis of other secondary metabolites

Reactions
* L-Methionine => S-Adenosyl-L-methionine. Orthophosphate + Diphosphate + S-Adenosyl-L-methionine <=> ATP + L-Methionine + H2O (R00177, EC 2.5.1.6). Catalysed by S-adenosylmethionine synthetase: CW732_06160.
* cis-beta-D-Glucosyl-2-hydroxycinnamate => cis-2-Hydroxycinnamate. cis-beta-D-Glucosyl-2-hydroxycinnamate + H2O <=> cis-2-Hydroxycinnamate + D-Glucose (R04998, EC 3.2.1.21). Catalysed by beta-glucosidase: CW732_15130.
